MapMan bin: Cellular respiration > oxidative phosphorylation > NADH dehydrogenase complex > non-core modules > beta subcomplex > component NDUFB9/B22
Species: Chenopodium quinoa
Database: MapMan bin assignment (MapMan store resource 546)
Identifier: 2.4.1.4.2.8
Parent bin: Cellular respiration > oxidative phosphorylation > NADH dehydrogenase complex > non-core modules > beta subcomplex

Genes assigned to this bin (2):
- aur62010388-ra
- aur62016830-ra
